Organism: Sphingobacterium paludis. Proteins placed by automatic annotation (unreviewed entries).

Sub-pathway: menaquinol from 1,4-dihydroxy-2-naphthoate
Step 2 of 2: demethylmenaquinone methyltransferase (EC 2.1.1.163). Genes: menG (B0I21_10193, A0A4R7DAF8)
  a 2-demethylmenaquinol + S-adenosyl-L-methionine = a menaquinol + S-adenosyl-L-homocysteine + H(+) [RHEA:42640]

Not placed at a step:
Member: futalosine hydrolase (EC 3.2.2.26). Genes: mqnB (B0I21_103312, A0A4R7D3D0)
  futalosine + H2O = dehypoxanthine futalosine + hypoxanthine [RHEA:25904]
Member: 5,8-dihydroxy-2-naphthoate synthase (EC 4.1.99.29). Genes: mqnD (B0I21_103410, A0A4R7D1Q2)
  cyclic dehypoxanthinylfutalosinate = 1,4-dihydroxy-6-naphthoate + dihydroxyacetone [RHEA:33087]
Member: chorismate dehydratase (EC 4.2.1.151). Genes: mqnA (B0I21_107142, A0A4R7CXI6)
  chorismate = 3-[(1-carboxyvinyl)-oxy]benzoate + H2O [RHEA:40051]

Pathway: menaquinone biosynthesis (quinol/quinone metabolism) in Sphingobacterium paludis.
